A KEGG organism pathway
Organism: Paracoccus liaowanqingii (Prokaryotes > Bacteria > Alphaproteobacteria > Paracoccus)
Derived from the reference map by orthology, which does not show that the pathway is active here.
Only part of this genome's gene assignments is listed here.

Reactions:
4-Hydroxybenzoate + all-trans-Polyprenyl diphosphate => 4-Hydroxy-3-polyprenylbenzoate. all-trans-Polyprenyl diphosphate + 4-Hydroxybenzoate <=> 4-Hydroxy-3-polyprenylbenzoate + Diphosphate (R05000, EC 2.5.1.39). Catalysed by 4-hydroxybenzoate polyprenyltransferase: E4191_01725.
2-Methoxy-6-all-trans-polyprenyl-1,4-benzoquinol => 5-Methoxy-2-methyl-3-(all-trans-polyprenyl)benzene-1,4-diol. S-Adenosyl-L-methionine + 2-Methoxy-6-all-trans-polyprenyl-1,4-benzoquinol <=> S-Adenosyl-L-homocysteine + 5-Methoxy-2-methyl-3-(all-trans-polyprenyl)benzene-1,4-diol (R09737, EC 2.1.1.201). Catalysed by demethylmenaquinone methyltransferase / 2-methoxy-6-polyprenyl-1,4-benzoquinol methylase: ubiE (E4191_15810).
Demethylmenaquinol => Menaquinol. Demethylmenaquinol + S-Adenosyl-L-methionine <=> Menaquinol + S-Adenosyl-L-homocysteine (R09736, EC 2.1.1.163). Catalysed by demethylmenaquinone methyltransferase / 2-methoxy-6-polyprenyl-1,4-benzoquinol methylase: ubiE.
2-Polyprenyl-6-hydroxyphenol => 2-Polyprenyl-6-methoxyphenol. 2-Polyprenyl-6-hydroxyphenol + S-Adenosyl-L-methionine <=> 2-Polyprenyl-6-methoxyphenol + S-Adenosyl-L-homocysteine (R08769, EC 2.1.1.222). Catalysed by 2-polyprenyl-6-hydroxyphenyl methylase / 3-demethylubiquinone-9 3-methyltransferase: ubiG (E4191_02195).
3-Demethylubiquinol => Ubiquinol. S-Adenosyl-L-methionine + 3-Demethylubiquinol <=> S-Adenosyl-L-homocysteine + Ubiquinol (R12657, EC 2.1.1.64). Catalysed by 2-polyprenyl-6-hydroxyphenyl methylase / 3-demethylubiquinone-9 3-methyltransferase: ubiG.
3-(4-Hydroxyphenyl)pyruvate => Homogentisate. 3-(4-Hydroxyphenyl)pyruvate + Oxygen <=> Homogentisate + CO2 (R02521, EC 1.13.11.27). Catalysed by 4-hydroxyphenylpyruvate dioxygenase: hppD (E4191_17740).
2-Polyprenyl-6-methoxy-1,4-benzoquinone + S-Adenosyl-L-methionine <=> 2-Polyprenyl-3-methyl-6-methoxy-1,4-benzoquinone + S-Adenosyl-L-homocysteine (R08774). Catalysed by demethylmenaquinone methyltransferase / 2-methoxy-6-polyprenyl-1,4-benzoquinol methylase: ubiE.

The pathway described above: Ubiquinone and other terpenoid-quinone biosynthesis - Paracoccus liaowanqingii
KEGG pathway plia00130
Class: Metabolism > Metabolism of cofactors and vitamins

Ubiquinone (UQ), also called coenzyme Q, and plastoquinone (PQ) are electron carriers in oxidative phosphorylation and photosynthesis, respectively. The quinoid nucleus of ubiquinone is derived from the shikimate pathway; 4-hydroxybenzoate is directly formed from chorismate in bacteria, while it can be formed from either chorismate or tyrosine in yeast. The following biosynthesis of terpenoid moiety involves reactions of prenylation, decarboxylation, and three hydroxylations alternating with three methylations. The order of these reactions are somewhat different between bacteria and yeast. Phylloquinone (vitamin K1), menaquinone (vitamin K2), and tocopherol (vitamin E) are fat-soluble vitamins. Phylloquinone is a compound present in all photosynthetic plants serving as a cofactor for photosystem I-mediated electron transport. Menaquinone is an obligatory component of the electron-transfer pathway in bacteria.
